Proline biosynthesis in Heliorestis convoluta HH

Genome GCF_009649955.1 (Clostridia); 3 of 4 orthologous groups present.

- ProB, Glutamate 5-kinase (COG0263; EC 2.7.2.11): FTV88_RS04945 (WP_153724661.1, 383 aa)
- ProA, Gamma-glutamyl phosphate reductase (COG0014; EC 1.2.1.41): FTV88_RS04940 (WP_153724660.1, 417 aa)
- ProC, Pyrroline-5-carboxylate reductase (COG0345; EC 1.5.1.2): FTV88_RS08450 (WP_243137062.1, 274 aa), FTV88_RS11015 (WP_162008004.1, 233 aa)
Not found in this genome: OCDMu (COG2423)
